One subsystem of Aeromonas_bestiarum_S27_bc27_testmultiplegenomes (TheMEMOLab/SalmonMicrobialGenomeAtlas_SMGA), a genome-scale metabolic model of Aeromonas bestiarum: 3 reactions and 7 genes.
The model file names no subsystems; reactions are grouped by the subsystem or pathway that their identifiers have in BiGG, VMH, KEGG or MetaCyc, so a group may be only a fragment of its pathway.

1. thiosulfate cyanide sulfurtranserase, EC 2.8.1.1
   Thiosulfate + Hydrogen cyanide ⇌ H+ + Sulfite + Thiocyanate  (cytosol)
   Genes: Aeromonas_bestiarum_S27_bc27__testmultiplegenomes.RAST.CDS.2243 or Aeromonas_bestiarum_S27_bc27__testmultiplegenomes.RAST.CDS.3164

2. hydrogen sulfide NADP plus oxidoreductase, EC 1.8.1.2, 1.8.2.2
   3 H+ + 3 NADPH + Sulfite → 3 H2O + 3 NADP+ + Hydrogen sulfide  (cytosol)
   Genes: Aeromonas_bestiarum_S27_bc27__testmultiplegenomes.RAST.CDS.2151 and Aeromonas_bestiarum_S27_bc27__testmultiplegenomes.RAST.CDS.2152

3. adenosine 3 5 bisphosphate sulfite oxidized thioredoxin oxidoreductase 3 phosphoadenosine 5 phosphosulfate forming, EC 1.8.4.8
   3'-Phosphoadenylyl sulfate + Reduced thioredoxin → H+ + Adenosine 3',5'-bisphosphate + Sulfite + Oxidized thioredoxin  (cytosol)
   Genes: Aeromonas_bestiarum_S27_bc27__testmultiplegenomes.RAST.CDS.2153 or (Aeromonas_bestiarum_S27_bc27__testmultiplegenomes.RAST.CDS.3157 or Aeromonas_bestiarum_S27_bc27__testmultiplegenomes.RAST.CDS.44)

Genes: Aeromonas_bestiarum_S27_bc27__testmultiplegenomes.RAST.CDS.2151, Aeromonas_bestiarum_S27_bc27__testmultiplegenomes.RAST.CDS.2152, Aeromonas_bestiarum_S27_bc27__testmultiplegenomes.RAST.CDS.2243, Aeromonas_bestiarum_S27_bc27__testmultiplegenomes.RAST.CDS.3164, Aeromonas_bestiarum_S27_bc27__testmultiplegenomes.RAST.CDS.2153, Aeromonas_bestiarum_S27_bc27__testmultiplegenomes.RAST.CDS.3157, Aeromonas_bestiarum_S27_bc27__testmultiplegenomes.RAST.CDS.44

Subsystem: Sulfur metabolism